Pathway: C5-Branched dibasic acid metabolism - Microbacterium foliorum
KEGG pathway mfol00660
Organism: Microbacterium foliorum (Prokaryotes > Bacteria > Actinomycetota > Microbacterium)
Projected from a reference pathway through KEGG orthologs, so not all of it need apply to this organism.
Class: Metabolism > Carbohydrate metabolism

Isoleucine biosynthesis, pyruvate => 2-oxobutanoate (module M00535, partly present)
Step 1: Pyruvate => (R)-2-Methylmalate. Reaction R07399. No gene is listed for this step.
Step 2: (R)-2-Methylmalate <=> 2-Methylmaleate. (R)-2-Methylmalate <=> 2-Methylmaleate + H2O (R03896, EC 4.2.1.35). Catalysed by 3-isopropylmalate/(R)-2-methylmalate dehydratase large subunit: leuC (DXT68_07410); 3-isopropylmalate/(R)-2-methylmalate dehydratase small subunit: leuD (DXT68_07415).
Step 3: 2-Methylmaleate <=> D-erythro-3-Methylmalate. 2-Methylmaleate + H2O <=> D-erythro-3-Methylmalate (R03898, EC 4.2.1.35). Catalysed by 3-isopropylmalate/(R)-2-methylmalate dehydratase large subunit: leuC; 3-isopropylmalate/(R)-2-methylmalate dehydratase small subunit: leuD.
Step 4: D-erythro-3-Methylmalate <=> 2-Oxobutanoate. 2-Oxobutanoate + CO2 + NADH + H+ <=> D-erythro-3-Methylmalate + NAD+ (R00994, EC 1.1.1.85). Catalysed by 3-isopropylmalate dehydrogenase: DXT68_07285.

Further reactions
* Pyruvate => (S)-2-Acetolactate. (S)-2-Acetolactate + CO2 <=> 2 Pyruvate (R00226, EC 2.2.1.6). Catalysed by acetolactate synthase I/II/III large subunit: DXT68_07240, DXT68_04865; acetolactate synthase I/III small subunit: DXT68_07245.
* Itaconate <=> Itaconyl-CoA. ATP + Itaconate + CoA <=> ADP + Orthophosphate + Itaconyl-CoA (R02404, EC 6.2.1.5). Catalysed by succinyl-CoA synthetase alpha subunit: DXT68_04610; succinyl-CoA synthetase beta subunit: DXT68_04605.
